Flagellar assembly - Xanthomonas oryzae pv. oryzicola BLS256
KEGG pathway xor02040
Organism: Xanthomonas oryzae pv. oryzicola BLS256 (Prokaryotes > Bacteria > other Gammaproteobacteria > Xanthomonas)
Derived from the reference map by orthology, which does not show that the pathway is active here.
Class: Cellular Processes > Cell motility

## Genes
fliE (XOC_2353): flagellar hook-basal body complex protein (FliE) [K02408]
fliF (XOC_2352): flagellar M-ring protein FliF [K02409]
fliG (XOC_2351): flagellar motor switch protein FliG [K02410]
fliH (XOC_2350): flagellar assembly protein FliH [K02411]
XOC_2349: flagellum-specific ATP synthase [K02412; EC 7.4.2.8]
fliJ (XOC_2348): flagellar export protein FliJ [K02413]
XOC_2347: flagellar protein [K02414]
fliL (XOC_2346): flagellar basal body-associated protein FliL [K02415]
fliM (XOC_2345): flagellar motor switch protein FliM [K02416]
XOC_2344: flagellar protein [K02417]
XOC_2343: flagellar protein [K02418]
XOC_2342: flagellar biosynthesis protein [K02419]
fliQ (XOC_2341): flagellar biosynthesis protein FliQ [K02420]
fliR (XOC_2340): flagellar biosynthesis protein FliR [K02421]
flhA (XOC_2333): flagellar biosynthesis protein FlhA [K02400]
flhB (XOC_2334): flagellar biosynthesis protein FlhB [K02401]
flgA (XOC_2389): flagella basal body P-ring formation protein FlgA [K02386]
flgB (XOC_2386): flagellar basal-body rod protein FlgB [K02387]
flgC (XOC_2385): flagellar basal-body rod protein FlgC [K02388]
XOC_2384: flagellar protein [K02389]
XOC_2382: flagellar biosynthesis hook protein [K02390]
flgF (XOC_2381): flagellar basal-body rod protein FlgF [K02391]
flgG (XOC_2380): flagellar basal-body rod protein FlgG [K02392]
flgH (XOC_2379): flagellar L-ring protein FlgH [K02393]
flgI (XOC_2378): flagellar P-ring protein FlgI [K02394]
flgJ (XOC_2377): flagellar rod assembly protein-muramidase FlgJ [K02395]
flgK (XOC_2376): flagellar hook-associated protein FlgK [K02396]
flgL (XOC_2375): flagellar hook-associated protein 3 [K02397]
XOC_2374: flagellar protein [K02406]
XOC_2373: flagellar protein [K02407]
fliS (XOC_2372): flagellar protein FliS [K02422]
XOC_2309: MotA protein [K02556]
XOC_3964: flagellar motor component MotA [K02556]
XOC_2308: flagellar motor protein MotB [K02557]
XOC_3965: chemotaxis MotB protein [K02557]
XOC_2390: negative regulator of flagellin synthesis [K02398]
XOC_4120: RNA polymerase sigma-70 factor [K03086]
XOC_2366: transcriptional regulator [K10941]
rpoN (XOC_1439): RNA polymerase sigma-54 factor [K03092]
rpoN (XOC_2368): RNA polymerase sigma-54 factor [K03092]
XOC_2329: RNA polymerase sigma factor [K02405]
